One subsystem of EMBL GEMs Actinotignum urinale DSM 15805, a genome-scale metabolic model of Actinotignum urinale DSM 15805: 4 reactions and 3 genes.
The model file names no subsystems; reactions are grouped by the subsystem or pathway that their identifiers have in BiGG, VMH, KEGG or MetaCyc, so a group may be only a fragment of its pathway.

1. ATP-Citrate lyase, EC 4.1.3.6
   ATP + Citrate + CoA → Acetyl-CoA + ADP + Oxaloacetate + Phosphate  (cytosol)

2. Malate dehydrogenase, EC 1.1.1.37
   L-Malate + NAD+ ⇌ H+ + NADH + Oxaloacetate  (cytosol)
   Genes: WP_022866635.1

3. Oxoglutarate dehydrogenase (dihydrolipoamide S-succinyltransferase), EC 2.3.1.61
   CoA + S Succinyldihydrolipoamide → Succinyl-CoA + Dihydrolipoamide  (cytosol)
   Genes: WP_022865594.1

4. Fumarase, EC 4.2.1.2
   Fumarate + H2O ⇌ L-Malate  (cytosol)
   Genes: WP_022867019.1

Subsystem: Citric Acid Cycle